EMBL GEMs Paramesorhizobium deserti A 3 E: Putative Transporters
Organism: Paramesorhizobium deserti A 3 E
3 reactions and 1 gene.
The model file names no subsystems; reactions are grouped by the subsystem or pathway that their identifiers have in BiGG, VMH, KEGG or MetaCyc, so a group may be only a fragment of its pathway.

1. D-galactarte transport via proton symport, reversible
   D-Galactarate [extracellular space] + H+ [extracellular space] <=> D-Galactarate [cytosol] + H+ [cytosol]

2. 3-hydroxycinnamic acid transport via proton symport, reversible
   3-hydroxycinnamic acid [extracellular space] + H+ [extracellular space] <=> 3-hydroxycinnamic acid [cytosol] + H+ [cytosol]
   Genes: WP_068885193.1

3. 3-(3-hydroxyphenyl)propionate transport via proton symport, reversible
   3-(3-hydroxy-phenyl)propionate [extracellular space] + H+ [extracellular space] <=> 3-(3-hydroxy-phenyl)propionate [cytosol] + H+ [cytosol]
   Genes: WP_068885193.1